A KEGG organism pathway
Organism: Colletotrichum lupini (Eukaryotes > Fungi > Ascomycetes > Sordariomycetes)
The steps and any description are KEGG's general ones. This genome's genes are matched to them by orthology.
Only part of this genome's gene assignments is listed here.

## Reaction sequence 1
1) L-Methionine => S-Adenosyl-L-methionine. Orthophosphate + Diphosphate + S-Adenosyl-L-methionine <=> ATP + L-Methionine + H2O (R00177, EC 2.5.1.6). Catalysed by S-adenosylmethionine synthetase: CLUP02_12282.
2) S-Adenosyl-L-methionine => S-Adenosyl-L-homocysteine. S-Adenosyl-L-methionine + DNA cytosine <=> S-Adenosyl-L-homocysteine + 5-Methylcytosine in DNA (R04858, EC 2.1.1.37). Catalysed by DNA (cytosine-5)-methyltransferase 1: CLUP02_06261, CLUP02_08883.
3) S-Adenosyl-L-homocysteine => L-Homocysteine. S-Adenosyl-L-homocysteine + H2O <=> Adenosine + L-Homocysteine (R00192, EC 3.13.2.1). Catalysed by adenosylhomocysteinase: CLUP02_05161.
4) L-Serine + L-Homocysteine => L-Cystathionine. L-Serine + L-Homocysteine <=> L-Cystathionine + H2O (R01290, EC 4.2.1.22). Catalysed by cystathionine beta-synthase: CLUP02_04477.

## Reaction sequence 2 (genes listed for only part of it)
1) L-Aspartate => 4-Phospho-L-aspartate. ATP + L-Aspartate <=> ADP + 4-Phospho-L-aspartate (R00480, EC 2.7.2.4). Catalysed by aspartate kinase: CLUP02_16826.
2) 4-Phospho-L-aspartate => L-Aspartate 4-semialdehyde. L-Aspartate 4-semialdehyde + Orthophosphate + NADP+ <=> 4-Phospho-L-aspartate + NADPH + H+ (R02291, EC 1.2.1.11). Catalysed by aspartate-semialdehyde dehydrogenase: CLUP02_14739.
3) L-Aspartate 4-semialdehyde <=> L-Homoserine. L-Homoserine + NAD+ <=> L-Aspartate 4-semialdehyde + NADH + H+ (R01773, EC 1.1.1.3). Catalysed by homoserine dehydrogenase: CLUP02_16506. Alternatively: L-Homoserine + NADP+ <=> L-Aspartate 4-semialdehyde + NADPH + H+ (R01775, EC 1.1.1.3). Catalysed by homoserine dehydrogenase: CLUP02_16506.
4) L-Homoserine <=> O-Succinyl-L-homoserine. Succinyl-CoA + L-Homoserine <=> CoA + O-Succinyl-L-homoserine (R01777, EC 2.3.1.46). Catalysed by homoserine O-acetyltransferase/O-succinyltransferase: CLUP02_16825, CLUP02_17629.
5) O-Succinyl-L-homoserine => L-Cystathionine. O-Succinyl-L-homoserine + L-Cysteine <=> L-Cystathionine + Succinate (R03260, EC 2.5.1.48). Catalysed by cystathionine gamma-synthase: CLUP02_05744.
6) From the product of step 3: L-Homoserine => O-Phospho-L-homoserine. ATP + L-Homoserine <=> ADP + O-Phospho-L-homoserine (R01771, EC 2.7.1.39). Catalysed by homoserine kinase: CLUP02_11343.
7) O-Phospho-L-homoserine => L-Cystathionine. Reaction R13363.
8) L-Cystathionine => L-Homocysteine. Reaction R01286.
9) L-Homocysteine => L-Methionine. 5-Methyltetrahydropteroyltri-L-glutamate + L-Homocysteine <=> Tetrahydropteroyltri-L-glutamate + L-Methionine (R04405, EC 2.1.1.14). Catalysed by 5-methyltetrahydropteroyltriglutamate--homocysteine methyltransferase: CLUP02_05869.

## Further reactions
- S-Adenosylmethioninamine => 5'-Methylthioadenosine. S-Adenosylmethioninamine + Putrescine <=> 5'-Methylthioadenosine + Spermidine (R01920, EC 2.5.1.16). Catalysed by spermidine synthase: CLUP02_10867.
- 5'-Methylthioadenosine => S-Methyl-5-thio-D-ribose 1-phosphate. 5'-Methylthioadenosine + Orthophosphate <=> Adenine + S-Methyl-5-thio-D-ribose 1-phosphate (R01402, EC 2.4.2.28). Catalysed by 5'-methylthioadenosine phosphorylase: CLUP02_00305.
- S-Methyl-5-thio-D-ribose 1-phosphate <=> S-Methyl-5-thio-D-ribulose 1-phosphate (R04420, EC 5.3.1.23). Catalysed by methylthioribose-1-phosphate isomerase: CLUP02_11579.
- 2,3-Diketo-5-methylthiopentyl-1-phosphate => 1,2-Dihydroxy-5-(methylthio)pent-1-en-3-one. 2,3-Diketo-5-methylthiopentyl-1-phosphate + H2O <=> 1,2-Dihydroxy-5-(methylthio)pent-1-en-3-one + Orthophosphate (R07395, EC 3.1.3.77). Catalysed by enolase-phosphatase E1: CLUP02_03561.
- 1,2-Dihydroxy-5-(methylthio)pent-1-en-3-one => 4-Methylthio-2-oxobutanoic acid. 1,2-Dihydroxy-5-(methylthio)pent-1-en-3-one + Oxygen <=> 4-Methylthio-2-oxobutanoic acid + Formate (R07364, EC 1.13.11.54). Catalysed by 1,2-dihydroxy-3-keto-5-methylthiopentene dioxygenase: CLUP02_03522.
- L-Cystathionine <=> L-Cysteine. L-Cystathionine + H2O <=> L-Cysteine + Ammonia + 2-Oxobutanoate (R01001, EC 4.4.1.1). Catalysed by cystathionine gamma-lyase: CLUP02_12256.
- O-Acetyl-L-serine + Hydrogen sulfide => L-Cysteine. O-Acetyl-L-serine + Hydrogen sulfide <=> L-Cysteine + Acetate (R00897, EC 2.5.1.47). Catalysed by cysteine synthase: CLUP02_03988, CLUP02_13667; O-acetylhomoserine/O-acetylserine sulfhydrylase: CLUP02_16821.
- 1,2-Dihydroxy-5-(methylthio)pent-1-en-3-one => 3-(Methylthio)propanoate. 1,2-Dihydroxy-5-(methylthio)pent-1-en-3-one + Oxygen <=> 3-(Methylthio)propanoate + Formate + CO (R07363, EC 1.13.11.53). Catalysed by 1,2-dihydroxy-3-keto-5-methylthiopentene dioxygenase: CLUP02_03522.
- L-Homocysteine => L-Methionine. S-Methyl-L-methionine + L-Homocysteine <=> 2 L-Methionine (R11063, EC 2.1.1.10). Catalysed by homocysteine S-methyltransferase: CLUP02_11526.
- L-Homoserine => O-Acetyl-L-homoserine. Acetyl-CoA + L-Homoserine <=> CoA + O-Acetyl-L-homoserine (R01776, EC 2.3.1.31). Catalysed by homoserine O-acetyltransferase/O-succinyltransferase: CLUP02_16825, CLUP02_17629.
- O-Acetyl-L-homoserine => L-Homocysteine. O-Acetyl-L-homoserine + Thiosulfate + Thioredoxin + H+ <=> L-Homocysteine + Sulfite + Thioredoxin disulfide + Acetate (R02026). Catalysed by cystathionine gamma-synthase: CLUP02_05744.
- O-Acetyl-L-homoserine => L-Cystathionine. O-Acetyl-L-homoserine + L-Cysteine <=> L-Cystathionine + Acetate (R03217, EC 2.5.1.48). Catalysed by cystathionine gamma-synthase: CLUP02_05744.
- O-Succinyl-L-homoserine => 2-Oxobutanoate. O-Succinyl-L-homoserine + H2O <=> 2-Oxobutanoate + Succinate + Ammonia (R00999, EC 2.5.1.48). Catalysed by cystathionine gamma-synthase: CLUP02_05744.
- 2-Oxobutanoate <=> (S)-2-Aminobutanoate. (S)-2-Aminobutanoate + 2-Oxoglutarate <=> 2-Oxobutanoate + L-Glutamate (R10991, EC 2.6.1.42). Catalysed by branched-chain amino acid aminotransferase: CLUP02_02301, CLUP02_11335, CLUP02_11604, CLUP02_16410.
- (S)-2-Aminobutanoate => gamma-L-Glutamyl-L-2-aminobutyrate. ATP + L-Glutamate + (S)-2-Aminobutanoate <=> ADP + Orthophosphate + gamma-L-Glutamyl-L-2-aminobutyrate (R10993, EC 6.3.2.2). Catalysed by glutamate---cysteine ligase catalytic subunit: CLUP02_10460; glutamate---cysteine ligase regulatory subunit: CLUP02_10255.
- gamma-L-Glutamyl-L-2-aminobutyrate => Ophthalmate. ATP + gamma-L-Glutamyl-L-2-aminobutyrate + Glycine <=> ADP + Orthophosphate + Ophthalmate (R10994, EC 6.3.2.3). Catalysed by glutathione synthase: CLUP02_03605.
- O-Succinyl-L-homoserine => L-Homocysteine. O-Succinyl-L-homoserine + Hydrogen sulfide <=> L-Homocysteine + Succinate (R01288, EC 2.5.1.48). Catalysed by cystathionine gamma-synthase: CLUP02_05744.
- L-Cysteine <=> Pyruvate. L-Cysteine + H2O <=> Hydrogen sulfide + Pyruvate + Ammonia (R00782, EC 4.4.1.1). Catalysed by cystathionine gamma-lyase: CLUP02_12256.
- L-Cysteine => 3-Sulfino-L-alanine. L-Cysteine + Oxygen <=> 3-Sulfino-L-alanine (R00893, EC 1.13.11.20). Catalysed by cysteine dioxygenase: CLUP02_15256, CLUP02_17827.
- 3-Sulfino-L-alanine => 3-Sulfinylpyruvate. 3-Sulfino-L-alanine + 2-Oxoglutarate <=> 3-Sulfinylpyruvate + L-Glutamate (R02619, EC 2.6.1.1). Catalysed by aspartate aminotransferase, cytoplasmic: CLUP02_02929, CLUP02_06484, CLUP02_15372; aspartate aminotransferase, mitochondrial: CLUP02_00629.
- Mercaptopyruvate => Pyruvate. Mercaptopyruvate + Thioredoxin <=> Hydrogen sulfide + Pyruvate + Thioredoxin disulfide (R03105, EC 2.8.1.2). Catalysed by thiosulfate/3-mercaptopyruvate sulfurtransferase: CLUP02_14019.
- L-Cysteine <=> Mercaptopyruvate. L-Cysteine + 2-Oxoglutarate <=> Mercaptopyruvate + Glutamate (R00896, EC 2.6.1.1). Catalysed by aspartate aminotransferase, cytoplasmic: CLUP02_02929, CLUP02_06484, CLUP02_15372; aspartate aminotransferase, mitochondrial: CLUP02_00629.
- L-Cysteate <=> 3-Sulfopyruvate. L-Cysteate + 2-Oxoglutarate <=> 3-Sulfopyruvate + L-Glutamate (R02433, EC 2.6.1.1). Catalysed by aspartate aminotransferase, cytoplasmic: CLUP02_02929, CLUP02_06484, CLUP02_15372; aspartate aminotransferase, mitochondrial: CLUP02_00629.
- L-Cystine => Thiocysteine. L-Cystine + H2O <=> Pyruvate + Ammonia + Thiocysteine (R02408, EC 4.4.1.1). Catalysed by cystathionine gamma-lyase: CLUP02_12256.
- L-Serine => Dehydroalanine. L-Serine <=> Dehydroalanine + H2O (R00590, EC 4.3.1.17). Catalysed by L-serine/L-threonine ammonia-lyase: CLUP02_07693.
- O-Phospho-L-serine <=> 3-Phosphonooxypyruvate. O-Phospho-L-serine + 2-Oxoglutarate <=> 3-Phosphonooxypyruvate + L-Glutamate (R04173, EC 2.6.1.52). Catalysed by phosphoserine aminotransferase: CLUP02_07970.
- 3-Phosphonooxypyruvate <=> 3-Phospho-D-glycerate. 3-Phospho-D-glycerate + NAD+ <=> 3-Phosphonooxypyruvate + NADH + H+ (R01513, EC 1.1.1.95). Catalysed by D-3-phosphoglycerate dehydrogenase / 2-oxoglutarate reductase: CLUP02_00330, CLUP02_08393.
- O-Phospho-L-serine => L-Cysteine. O-Phospho-L-serine + Hydrogen sulfide <=> L-Cysteine + Orthophosphate (R07274, EC 2.5.1.47). Catalysed by cysteine synthase: CLUP02_03988, CLUP02_13667.
- 1-Aminocyclopropane-1-carboxylate => 2-Oxobutanoate. 1-Aminocyclopropane-1-carboxylate + H2O <=> 2-Oxobutanoate + Ammonia (R00997, EC 3.5.99.7). Catalysed by 1-aminocyclopropane-1-carboxylate deaminase: CLUP02_11810.
- L-Methionine S-oxide => L-Methionine. L-Methionine + Thioredoxin disulfide + H2O <=> L-Methionine S-oxide + Thioredoxin (R02025, EC 1.8.4.14). Catalysed by L-methionine (R)-S-oxide reductase: CLUP02_10868.
- (2R)-3-Sulfolactate <=> 3-Sulfopyruvate. (2R)-3-Sulfolactate + NAD+ <=> 3-Sulfopyruvate + NADH + H+ (R07136, EC 1.1.1.37). Catalysed by malate dehydrogenase: CLUP02_03575, CLUP02_07003, CLUP02_15872.

## Other genes on the map
- CLUP02_05332: aromatic amino acid aminotransferase [K00838; EC 2.6.1.57, 2.6.1.39, 2.6.1.27, 2.6.1.5]
- CLUP02_15557: uncharacterized protein [K00838; EC 2.6.1.57, 2.6.1.39, 2.6.1.27, 2.6.1.5]

The pathway described above: Cysteine and methionine metabolism - Colletotrichum lupini
KEGG pathway clup00270
Class: Metabolism > Amino acid metabolism

## Modules complete in this genome
- Methionine degradation (M00035)
- Cysteine biosynthesis, homocysteine + serine => cysteine (M00338)
